5-phospho-alpha-D-ribose 1-diphosphate biosynthesis in Thermomonospora cellulosilytica

Class: Metabolic intermediate biosynthesis. Proteins placed by automatic annotation (unreviewed entries).

Sub-pathway: 5-phospho-alpha-D-ribose 1-diphosphate from D-ribose 5-phosphate (route I)
Step 1 of 1: ribose-phosphate diphosphokinase (EC 2.7.6.1). Genes: prs (HNR21_002424, A0A7W3R8D1)
  D-ribose 5-phosphate + ATP = 5-phospho-alpha-D-ribose 1-diphosphate + AMP + H(+) [RHEA:15609]
